Notch signaling
Organism: Sus scrofa. WikiPathways WP61.
This pathway was inferred from Homo sapiens pathway WP61.gpml (WP61_r137144) with a 94.0% conversion rate.
Classified as: Notch signaling pathway

The Notch pathway is an evolutionally conserved signaling pathway which plays an important role in diverse developmental and physiological processes. These include cell-fate determination, tissue patterning and morphogenesis, cell differentiation, proliferation and cell death. The Notch pathway is named after the Drosophila mutants that showed irregular notches of missing tissue at the insect wing blade tips. The Notch gene was cloned in 1985. Proteins of the Notch families are single-pass transmembrane proteins that function both as cell surface receptors and nuclear transcriptional regulators. Four Notch receptors (Notch 1-4) have been identified in mammals. Mature Notch receptors are non-covalent heterodimers consisting of an extracellular subunit (NEC) and a transmembrane subunit (NTM). NEC possess multiple EGF-like repeats and three specialized Lin-Notch repeats (LNR) that forms a tight hydrophobic interaction with extracellular stump of NTM. This region masks an A disintegrin and metalloprotease (ADAM) cleavage site. The region where these two subunits interact is called the heterodimerization domain (HD). Notch ligands are also transmembrane proteins with multiple EGF-like repeats, a short cytoplasmic tail and a specialized delta-serrate-lag2 (DSL) domain at the N-terminus. There are five canonical Notch ligands i.e. Jagged (JAG1 and JAG2), Delta-like (DLL1, DLL3, DLL4) in mammals. Notch signaling activation occurs upon ligand-receptor binding, which are expressed on two adjacent cells. Ligand binding causes dissociation of NEC from NTM, unmasking the ADAM cleavage site. The NEC fragment is trans- endocytosed into the ligand expressing cells. The full-length receptor minus the NEC fragment is cleaved at the membrane by ADAM17 generating an intermediate, Notch extracellular truncation (NEXT). This is further cleaved by γ-secretase that generates an active Notch intracellular fragment (NIC) or Notch intracellular domain (NICD). The γ-secretase complex is composed of PSEN1, PSEN2, PSENEN, NCSTN and APH1 (A or B). Following these two cleavage steps, the NICD is released into the cytoplasm and translocates into the nucleus to regulate transcription of Notch target genes. Upon translocation into the nucleus, NICD binds to RBPJ which is a constitutive repressor of Notch signaling. RBPJ represses Notch target gene expression by recruiting a co-repressor complex, which includes NCOR1, NCOR2, SNW1, CIR, HDAC1, HDAC2, SPEN and FHL1 and SAP30. NICD binding to RBPJ replaces the co-repressor complex with a co-activator complex which includes MAML1-3, EP300 and SNW1. Primary Notch target genes include two families of transcriptional factors Hes, including HES1 and HES5 as well as Hey including HEY1 and HEY2. Other Notch target genes include CCND1, CDKN1A, GATA3 and PTCRA. CNTN1 acts as a functional ligand of Notch. This trans-extracellular interaction causes γ-secretase-dependent nuclear translocation of the NICD. This signaling is involved in oligodendrocyte precursor cell differentiation and upregulation of myelin-related protein MAG. In addition to the canonical Notch pathway, there is increasing evidence showing RBPJ independent non-canonical pathways. been fully characterized. Physical interaction of NOTCH-1IC with LCK- PI3K may mediate non-nuclear cross-talk with AKT, leading to survival signaling. Notch stimulation through AKT pathway leads to down regulation of MYC expression. Activation of SRC/STAT3 pathway by Notch signaling is dependent on the expression of Notch effector HES1 transcription factor. The induction of HES1 enhanced SRC phosphorylation. This activated SRC kinase was found to be responsible for the enhanced phosphorylation of STAT3. The HES1 and HES5 proteins associate with and facilitate the complex formation between JAK2 and STAT3, thus promoting STAT3 phosphorylation and activation. The activated STAT3 translocates from the cytoplasm to the nucleus and induces transcriptional activation of target gene expression (including HIF1A).

Please access this pathway at NetSlim database.

If you use this pathway, please cite following paper:
Kandasamy, K., Mohan, S. S., Raju, R., Keerthikumar, S., Kumar, G. S. S., Venugopal, A. K., Telikicherla, D., Navarro, J. D., Mathivanan, S., Pecquet, C., Gollapudi, S. K., Tattikota, S. G., Mohan, S., Padhukasahasram, H., Subbannayya, Y., Goel, R., Jacob, H. K. C., Zhong, J., Sekhar, R., Nanjappa, V., Balakrishnan, L., Subbaiah, R., Ramachandra, Y. L., Rahiman, B. A., Prasad, T. S. K., Lin, J., Houtman, J. C. D., Desiderio, S., Renauld, J., Constantinescu, S. N., Ohara, O., Hirano, T., Kubo, M., Singh, S., Khatri, P., Draghici, S., Bader, G. D., Sander, C., Leonard, W. J. and Pandey, A. (2010). NetPath: A public resource of curated signal transduction pathways.  Genome Biology . 11:R3.

Steps of the pathway (the order is not curated; it follows the arrows of the diagram):
1. (ITCH, NUMB) leads to (NOTCH1, NOTCH2, NOTCH4, NOTCH3) (NUMB interacts with ITCH and cooperatively induce and enhance the ubiquitination of Notch 1 in HEK 293T cells and jurkat cells.)
2. (NOTCH1, NOTCH2, NOTCH4, NOTCH3) leads to LCK
3. (NOTCH1, NOTCH2, NOTCH4, NOTCH3) leads to (NOTCH1, NOTCH2, NOTCH4, NOTCH3) (dashed line; Translocation of NOTCH1 from Plasma membrane to Nucleus.The intracellular domain of NOTCH1 (NICD) translocates to nucleus.; Translocation of NOTCH2 from Plasma membrane to Nucleus.The intracellular domain of NOTCH2 (NICD) translocates to nucleus.; Translocation of NOTCH3 from Plasma membrane to Nucleus.The intracellular domain of NOTCH2 (NICD) translocates to nucleus.; Translocation of NOTCH4 from Plasma membrane to Nucleus.The intracellular domain of NOTCH2 (NICD) translocates to nucleus.)
4. LCK leads to PIK3R1 (dashed line)
5. (NOTCH1, NOTCH2, NOTCH4, NOTCH3) leads to RBPJ (NOTCH1 intracellular domain interacts with RBPJ.; NOTCH2 intracellular domain interacts with RBPJ in HEK-293 cells, NIH 3T3 cells and CHO cells.; NOTCH3 intracellular domain interacts with RBPJ in HEK-293 cells, NIH 3T3 cells and CHO cells.; NOTCH4 intracellular domain interacts with RBPJ in HEK-293 cells, NIH 3T3 cells and CHO cells.)
6. (NOTCH1, NOTCH2, NOTCH4, NOTCH3) leads to NUMBL (NUMBL interacts with NOTCH1.)
7. ADAM17 leads to (NOTCH1, NOTCH2, NOTCH4, NOTCH3) (Stimulation of Notch1 receptor with ligand JAG1 induces proteolytic cleavage at the A1710, V17111 site at the extracellular domain in bone marrow derived monocytic precursor cells.)
8. (FBXW7, CUL1, SKP1) leads to (NOTCH1, NOTCH2, NOTCH4, NOTCH3) (Ubiquitination of NOTCH1 by SKP1A_CUL1_FBXW7.; Intracellular domain of NOTCH1 interacts with FBXW7; Ubiquitination of NOTCH4 by SKP1A_CUL1_FBXW7.; FBXW7 interacts with NOTCH4 through the WD40 repeats in Bosc23 cells.)
9. (APH1B, APH1A, NCSTN, PSENEN, PSEN1) leads to (NOTCH1, NOTCH2, NOTCH4, NOTCH3)
10. SRC {P} leads to STAT3 (dashed line; NOTCH stimulation leads to SRC mediated phosphorylation of STAT3 on Tyr 705 and its subsequent translocation in HeLa cells.)
11. STAT3 leads to STAT3 (dashed line)
12. STAT3 -> HIF1A RNA (transcription/translation) (Notch Signaling Stimulates HIF1-α Gene Expression in HeLa cells.)
13. (TLE1, HES6, HES1) leads to JAK2
14. (TLE1, HES6, HES1) leads to HES1 (On stimulation with notch ligands, HEY2 interacts with HES1 in 293T cells.)
15. PIK3R2 leads to AKT1 (dashed line)
16. AKT1 leads to MTOR (dashed line)
17. MTOR leads to AKT dependent (dashed line)
18. vesicle -- Ligand
19. GSK3B leads to (NOTCH1, NOTCH2, NOTCH4, NOTCH3)
20. HEY2 leads to (FHL1, HDAC2, HDAC1, NCOR2, NCOR1, SPEN, SAP30, CIR1 (CIRSR)) (On stimulation with notch ligands, HEY2 interacts with NCOR1 in 293T cells.)
21. (FHL1, HDAC2, HDAC1, NCOR2, NCOR1, SPEN, SAP30, CIR1 (CIRSR)) leads to RBPJ (RBPJ interacts with FHL1 in 293T cells.; RBPJ interacts with CIR in the Vero cells.; RBPJ interacts with SPEN in the NIH3T3 and HEK-293 cells.; RBPJ interacts with NCOR1 in the NIH3T3 cells.; RBPJ interacts with NCOR2 in the NIH3T3 cells.; RBPJ interacts with HDAC1 in the NIH3T3 cells.)
22. MAGEA1 leads to SNW1 (MAGEA1 interacts with SNW1 in COS-7 cells.)
23. SNW1 leads to (NOTCH1, NOTCH2, NOTCH4, NOTCH3, RBPJ)
24. (NOTCH1, NOTCH2, NOTCH4, NOTCH3, RBPJ) leads to (MAML1, MAML2, MAML3, EP300) (NOTCH1 intracellular domain-RBPJ interacts with MAML1 in a ternary complex in vitro.; Stimulation with Delta1 and Jagged2 on binding with NOTCH1 leads to NOTCH1 intracellular domain-RBPJ interaction with MAML2 to form a ternary complex in COS-7 cells, U20S cells.; Stimulation with Delta1 and Jagged2 on binding with NOTCH1 leads to NOTCH1 intracellular domain-RBPJ interaction with MAML3 to form a ternary complex in COS-7 cells, U20S cells.; Stimulation with Delta1 and Jagged2 on binding with NOTCH2 leads to NOTCH2 intracellular domain-RBPJ interacts with MAML2 to form a ternary complex in COS-7 cells, U20S cells.; Stimulation with Delta1 and Jagged2 on binding with NOTCH2 leads to NOTCH2 intracellular domain-RBPJ interaction with MAML3 to form a ternary complex in COS-7 cells, U20S cells.; Stimulation with Delta1 and Jagged2 on binding with NOTCH3 leads to NOTCH3 intracellular domain-RBPJ interaction with MAML2 to form a ternary complex in COS-7 cells, U20S cells.; Stimulation with Delta1 and Jagged2 on binding with NOTCH3 leads to NOTCH3 intracellular domain-RBPJ interaction with MAML3 to form a ternary complex in COS-7 cells, U20S cells.; Stimulation with Delta1 and Jagged2 on binding with NOTCH4 leads to NOTCH4 intracellular domain-RBPJ interaction with MAML2 to form a ternary complex in COS-7 cells, U20S cells.; Stimulation with Delta1 and Jagged2 on binding with NOTCH4 leads to NOTCH4 intracellular domain-RBPJ interaction with MAML3 to form a ternary complex in COS-7 cells, U20S cells.; EP300 interacts with NOTCH1 in HEK-293 cells.)
25. (NOTCH1, NOTCH2, NOTCH4, NOTCH3, RBPJ) leads to DTX1 + NFKB1
26. HDAC1 leads to NCOR2 (HDAC1 interacts with NCOR2 in NIH–3T3 and 293T cells.)
27. HDAC2 leads to CIR1 (CIRSR) (CIR interacts with HDAC2 in the Vero cells.)
28. RING1 leads to FHL1 (RING1 interacts with FHL1 in 293T cells.)
29. (MAML1, MAML2, MAML3, EP300) -> HEY2 RNA (transcription/translation) (this step -> PTCRA RNA (transcription/translation); this step -> GATA3 RNA (transcription/translation); this step -> HEY1 RNA (transcription/translation); this step -> HES1 RNA (transcription/translation))
30. EP300 leads to MAML1

Gene products (59): PTCRA, CDKN1A, MAML1, GATA3, NOTCH1, NOTCH2, NOTCH4, NOTCH3, MAML2, CCND1, APH1B, APH1A, NCSTN, PSENEN, PSEN1, MAML3, GSK3B, RING1, FHL1, HDAC2, HDAC1, HEY1, HES5, EP300, NCOR2, NCOR1, SPEN, SNW1, DLL4, DLL3, DLL1, JAG2, JAG1, ADAM17, RBPJ, SAP30, CIRSR, FBXW7, CUL1, SKP1, ITCH, NUMB, TLE1, NFKB1, PIK3R2, PIK3R1, LCK, AKT1, MYC, MTOR, JAK2, STAT3, HES6, HES1, NUMBL, DTX1, HIF1A, SRC, HEY2

Diagram labels: Notch signaling pathway; Legend; mRNA; Protein; Enzyme complex; Protein-protein interaction; Protein-protein dissociation; Leads to through unknown mechanism; Positive regulation of gene expression; Negative regulation of gene expression; Auto catalysis; Acetylation; Deacetylation; Phosphorylation; Dephosphorylation; Sumoylation; Desumoylation; Ubiquitination; Deubiquitination; Methylation; Demethylation; Palmitoylation; Proteolytic cleavage; Inhibition; Transport; Induced catalysis; Translocation; Plasma membrane; Cytoplasm; Extracellular; Endosome; Endoplasmic reticulum; Golgi apparatus; Mitochondrion; Nucleus
References:
- Kandasamy K et al. (2010) NetPath: a public resource of curated signal transduction pathways. Genome Biol. PMID 20067622